AGORA2 Collinsella aerofaciens ERR1204034: Reactions with no subsystem
Organism: Collinsella aerofaciens ERR1204034
7 reactions and 12 genes.

1. ATP synthase (four protons for one ATP), EC 3.6.3.14
   ADP [cytosol] + 4 H+ [extracellular space] + phosphate [cytosol] -> ATP [cytosol] + H2O [cytosol] + 3 H+ [cytosol]
   Genes: ERR1204034.contigs.RAST.CDS.799 and unknown gene and ERR1204034.contigs.RAST.CDS.801 and ERR1204034.contigs.RAST.CDS.802 and ERR1204034.contigs.RAST.CDS.798 and unknown genes and ERR1204034.contigs.RAST.CDS.800 and unknown gene

2. formate dehydrogenase (quinone-8: 2 protons), EC 1.1.5.6
   Formate [cytosol] + 3 H+ [cytosol] + Ubiquinone-8 [cytosol] -> CO2 [cytosol] + 2 H+ [extracellular space] + Ubiquinol-8 [cytosol]
   Genes: unknown genes and (ERR1204034.contigs.RAST.CDS.479 or ERR1204034.contigs.RAST.CDS.477 or ERR1204034.contigs.RAST.CDS.478) and unknown genes

3. frdo, EC 1.18.1.2
   Reduced ferredoxin + NADP+ -> Oxidized ferredoxin + H+ + NADPH  (cytosol)

4. hydrogen:ferredoxin oxidoreductase, EC 1.12.7.2
   Reduced ferredoxin -> Oxidized ferredoxin + Hydrogen  (cytosol)

5. hydrogenase (ubiquinone-8: 2 protons), EC 1.12.99.6
   Hydrogen [cytosol] + 2 H+ [cytosol] + Ubiquinone-8 [cytosol] -> 2 H+ [extracellular space] + Ubiquinol-8 [cytosol]
   Genes: unknown gene and ERR1204034.contigs.RAST.CDS.481 and unknown genes and ERR1204034.contigs.RAST.CDS.488 and ERR1204034.contigs.RAST.CDS.486 and unknown gene

6. Nitrate reductase (Ubiquinol-8), EC 1.7.99.4
   2 H+ [cytosol] + Nitrate [cytosol] + Ubiquinol-8 [cytosol] -> H2O [cytosol] + 2 H+ [extracellular space] + Nitrite [cytosol] + Ubiquinone-8 [cytosol]
   Genes: ERR1204034.contigs.RAST.CDS.1160 and unknown genes

7. bio1
   0.0030965 10-Formyltetrahydrofolate + 0.0030965 2-Demethylmenaquinone 8 + 0.0030965 5-Methyltetrahydrofolate + 0.0030965 acyl carrier protein + 0.025011 Peptidoglycan polymer (n subunits) + 0.0030965 Adenosylcobalamin + 0.42793 L-alanine + 0.0030965 S-Adenosyl-L-methionine + 0.2467 L-arginine + 0.20083 L-asparagine + 0.20083 L-aspartate + 40.1102 ATP + 0.0030965 calcium(2+) + 0.0030965 Chloride + 0.010648 cardiolipin (tetraoctadecanoyl, n-C18:0) + 0.010648 cardiolipin (14-methyl-hexadecanoyl, anteiso-C17) + 0.010648 cardiolipin (15-methyl-hexadecanoyl, iso-C17) + 0.0030965 CoA + 0.0030965 Co2+ + 0.084104 CTP + 0.0030965 Cu2+ + 0.076147 L-cysteine + 0.01284 dATP + 0.019198 dCTP + 0.019198 dGTP + DNA replication + 0.01284 dTTP + 0.0030965 FAD + 0.0030965 Fe2+ + 0.0030965 Fe3+ + 0.21909 L-glutamine + 0.21909 L-glutamate + 0.50987 Glycine + 0.001806 glycerol teichoic acid (n=45), linked, unsubstituted + 0.001806 glycerol teichoic acid (n=45), linked, D-ala substituted + 0.001806 glycerol teichoic acid (n=45), linked, glucose substituted + 0.0030965 Reduced glutathione + 0.13541 GTP + 35.5403 H2O + 0.079264 L-histidine + 0.2418 L-isoleucine + 0.0030965 potassium + 0.37539 L-leucine + 0.28544 L-lysine + 0.1278 L-methionine + 0.0030965 magnesium + 0.0030965 Mn2+ + 0.0030965 Menaquinone 8 + 0.0030965 NAD+ + 0.0030965 NADP+ + 0.010648 phosphatidylethanolamine (dioctadecanoyl, n-C18:0) + 0.010648 Phosphatidylethanolamine (14-methyl-hexadecanoyl, anteiso-C17) + 0.010648 Phosphatidylethanolamine (15-methyl-hexadecanoyl, iso-C17) + 0.010648 Phosphatidylglycerol (dioctadecanoyl, n-C18:0) + 0.010648 Phosphatidylglycerol (14-methyl-hexadecanoyl, anteiso-C17) + 0.010648 Phosphatidylglycerol (15-methyl-hexadecanoyl, iso-C17) + 0.15452 L-phenylalanine + 0.0030965 Protoheme + 0.18435 L-proline + Protein biosynthesis + 0.0030965 Putrescine + 0.0030965 Pyridoxal 5-phosphate + 0.0030965 Ubiquinone-8 + 0.0030965 Riboflavin + RNA transcription + 0.17946 L-serine + 0.0030965 Siroheme + 0.0030965 sulfate + 0.0030965 Spermidine + 0.001885 minor teichoic acid (acetylgalactosamine glucose phosphate, n=30) + 0.0030965 5,6,7,8-Tetrahydrofolate + 0.0030965 Thiamine diphosphate + 0.21107 L-threonine + 0.047202 L-tryptophan + 0.12068 L-tyrosine + 0.025011 Undecaprenyl diphosphate + 0.090832 UTP + 0.35223 L-valine + 0.0030965 Zinc -> 0.025011 Peptidoglycan polymer (n-1 subunits) + 40 ADP + 0.0030965 apoprotein + Produced biomass + 0.0030965 Cobinamide + 0.0030965 5,6-Dimethylbenzimidazole + 40 H+ + 39.9969 phosphate + 0.48459 Diphosphate  (cytosol)